One subsystem of EMBL GEMs Desulfomicrobium baculatum DSM 4028, a genome-scale metabolic model of Desulfomicrobium baculatum DSM 4028: 107 reactions and 85 genes.
The model file names no subsystems; reactions are grouped by the subsystem or pathway that their identifiers have in BiGG, VMH, KEGG or MetaCyc, so a group may be only a fragment of its pathway.

reaction | equation | compartment | EC | gene rule | PMID
4-amino-4-deoxychorismate synthase | Chorismate + L-Glutamine -> 4-amino-4-deoxychorismate + L-Glutamate | cytosol | 2.6.1.85 | WP_012805592.1 | -
4-aminobenzoate synthase | 4-amino-4-deoxychorismate -> 4-Aminobenzoate + H+ + Pyruvate | cytosol | 4.1.3.38 | WP_012805592.1 or WP_015773973.1 | -
Dihydropteroate synthase | 4-Aminobenzoate + 6-hydroxymethyl-dihydropterin pyrophosphate -> Dihydropteroate + Diphosphate | cytosol | 2.5.1.15 | WP_012805466.1 | -
Dihydrofolate synthase | ATP + Dihydropteroate + L-Glutamate -> ADP + 7,8-Dihydrofolate + H+ + Phosphate | cytosol | 6.3.2.17 | WP_012805712.1 | -
Dihydrofolate reductase | 7,8-Dihydrofolate + H+ + NADPH <-> NADP+ + 5,6,7,8-Tetrahydrofolate | cytosol | 1.5.1.3 | - | -
1-deoxy-D-xylulose 5-phosphate synthase | Glyceraldehyde 3-phosphate + H+ + Pyruvate -> CO2 + 1-deoxy-D-xylulose 5-phosphate | cytosol | 2.2.1.7 | WP_015773158.1 | -
1-deoxy-D-xylulose reductoisomerase | 1-deoxy-D-xylulose 5-phosphate + H+ + NADPH -> 2-C-methyl-D-erythritol 4-phosphate + NADP+ | cytosol | 1.1.1.267 | WP_015774550.1 | -
2-C-methyl-D-erythritol 4-phosphate cytidylyltransferase | 2-C-methyl-D-erythritol 4-phosphate + CTP + H+ -> 4-(cytidine 5'-diphospho)-2-C-methyl-D-erythritol + Diphosphate | cytosol | 2.7.7.60 | WP_015774129.1 | -
4-(cytidine 5'-diphospho)-2-C-methyl-D-erythritol kinase | 4-(cytidine 5'-diphospho)-2-C-methyl-D-erythritol + ATP -> 2-phospho-4-(cytidine 5'-diphospho)-2-C-methyl-D-erythritol + ADP + H+ | cytosol | 2.7.1.148 | WP_015772895.1 | -
2-C-methyl-D-erythritol 2,4-cyclodiphosphate synthase | 2-phospho-4-(cytidine 5'-diphospho)-2-C-methyl-D-erythritol -> 2-C-methyl-D-erythritol 2,4-cyclodiphosphate + CMP | cytosol | 4.6.1.12 | WP_015774129.1 | -
2C-methyl-D-erythritol 2,4 cyclodiphosphate dehydratase | 2-C-methyl-D-erythritol 2,4-cyclodiphosphate + NADH -> 1-hydroxy-2-methyl-2-(E)-butenyl 4-diphosphate + H2O + NAD+ | cytosol | - | WP_015775091.1 | -
1-hydroxy-2-methyl-2-(E)-butenyl 4-diphosphate reductase (dmpp) | H+ + 1-hydroxy-2-methyl-2-(E)-butenyl 4-diphosphate + NADH -> Dimethylallyl diphosphate + H2O + NAD+ | cytosol | 1.17.1.2 | WP_015775127.1 or WP_015775621.1 | -
Dimethylallyltranstransferase | Dimethylallyl diphosphate + Isopentenyl diphosphate -> Geranyl diphosphate + Diphosphate | cytosol | 2.5.1.1 | WP_015773157.1 or WP_015775175.1 | -
Geranyltranstransferase | Geranyl diphosphate + Isopentenyl diphosphate -> Farnesyl diphosphate + Diphosphate | cytosol | 2.5.1.10 | WP_015773157.1 or WP_015775175.1 | -
Octaprenyl pyrophosphate synthase | Farnesyl diphosphate + 5 Isopentenyl diphosphate -> All-trans-Octaprenyl diphosphate + 5 Diphosphate | cytosol | 2.5.1.90 | WP_015775175.1 | -
1,4-dihydroxy-2-naphthoate octaprenyltransferase | 1,4-Dihydroxy-2-naphthoate + All-trans-Octaprenyl diphosphate -> 2-Demethylmenaquinone 8 + CO2 + H+ + Diphosphate | cytosol | - | - | -
Undecaprenyl diphosphate synthase | Farnesyl diphosphate + 8 Isopentenyl diphosphate -> 8 Diphosphate + Undecaprenyl diphosphate | cytosol | 2.5.1, 2.5.1.31, 2.5.1. | WP_015774548.1 | -
1-hydroxy-2-methyl-2-(E)-butenyl 4-diphosphate reductase (ipdp) | H+ + 1-hydroxy-2-methyl-2-(E)-butenyl 4-diphosphate + NADH -> H2O + Isopentenyl diphosphate + NAD+ | cytosol | 1.17.1.2 | WP_015775127.1 or WP_015775621.1 | -
Thiazole phosphate synthesis | ATP + L-Cysteine + 1-deoxy-D-xylulose 5-phosphate + L-Tyrosine -> 4-Methyl-5-(2-phosphoethyl)-thiazole + L-Alanine + AMP + CO2 + H+ + H2O + Diphosphate + 4-Hydroxy-benzyl alcohol | cytosol | - | WP_015772995.1 | -
Thiamine-phosphate diphosphorylase | 2-Methyl-4-amino-5-hydroxymethylpyrimidine diphosphate + 4-Methyl-5-(2-phosphoethyl)-thiazole + H+ -> Diphosphate + Thiamin monophosphate | cytosol | 2.5.1.3 | WP_015772992.1 or WP_015773143.1 or WP_015773144.1 | -
Thiamine-phosphate kinase | ATP + Thiamin monophosphate -> ADP + Thiamine diphosphate | cytosol | 2.7.4.16 | - | -
Thiazole phosphate synthesis | ATP + Dehydroglycine + 1-deoxy-D-xylulose 5-phosphate + H+ + IscS with bound sulfur + NADPH -> 4-Methyl-5-(2-phosphoethyl)-thiazole + AMP + CO2 + 2 H2O + IscS sulfur acceptor protein + NADP+ + Diphosphate | cytosol | - | WP_012805741.1 and WP_015772993.1 and WP_015772996.1 and WP_015773144.1 | -
ISC Cysteine desulfuration | L-Cysteine + IscS sulfur acceptor protein -> L-Alanine + IscS with bound sulfur | cytosol | - | WP_012805741.1 | -
ISC [2Fe-2S] regeneration | [2Fe-1S] desulfurated iron-sulfur cluster + IscS with bound sulfur + IscU scaffold protein -> 4 H+ + IscS sulfur acceptor protein + IscU with bound [2Fe-2S] cluster | cytosol | - | WP_012805740.1 and WP_012805741.1 | -
ISC [2Fe-2S] Synthesis II | FADH2 + 2 Fe2+ + 2 IscS with bound sulfur + IscU with bound [2Fe-2S] cluster -> FAD + 6 H+ + 2 IscS sulfur acceptor protein + IscU with two bound [2Fe-2S] clusters | cytosol | - | WP_012805740.1 and WP_012805741.1 | -
ISC [4Fe-4S] Reduction | FADH2 + 2 H+ + IscU with two bound [2Fe-2S] clusters -> FAD + IscU with bound [4Fe-4S] cluster | cytosol | - | WP_012805740.1 and WP_012805741.1 | -
ISC [4Fe-4S] Transfer | 4 H+ + IscU with bound [4Fe-4S] cluster -> [4Fe-4S] iron-sulfur cluster + IscU scaffold protein | cytosol | - | WP_012805740.1 and WP_012805741.1 | -
Lipoate synthase | [4Fe-4S] iron-sulfur cluster + 2 S-Adenosyl-L-methionine + H+ + NAD+ + Octanoate (protein bound) -> [2Fe-2S] iron-sulfur cluster + 2 5'-Deoxyadenosine + 2 Fe2+ + Lipoate (protein bound) + 2 L-Methionine + NADH | cytosol | - | - | -
Biotin synthase | [2Fe-2S] iron-sulfur cluster + S-Adenosyl-L-methionine + Dethiobiotin -> [2Fe-1S] desulfurated iron-sulfur cluster + Biotin + 5'-Deoxyadenosine + H+ + L-Methionine | cytosol | - | WP_015773326.1 | -
Biotin synthase | Dethiobiotin + 2 Sulfur <-> Biotin + Hydrogen sulfide | cytosol | 2.8.1.6 | - | -
5'-deoxyadenosine nuclosidase | 5'-Deoxyadenosine + H2O -> 5'-deoxyribose + Adenine | cytosol | - | - | -
Sirohydrochlorin ferrochelatase | Fe2+ + Sirohydrochlorin -> 3 H+ + Siroheme | cytosol | 4.99.1.4 | WP_015773930.1 | -
ISC [2Fe-2S] Transfer | 4 H+ + IscU with bound [2Fe-2S] cluster -> [2Fe-2S] iron-sulfur cluster + IscU scaffold protein | cytosol | - | WP_012805740.1 and WP_012805741.1 | -
MoaD sulfuration (nadh, assumed) | IscS with bound sulfur + MoaD Protein with bound AMP + NADH -> AMP + IscS sulfur acceptor protein + MoaD Protein with thiocarboxylate + NAD+ | cytosol | - | WP_012805741.1 and WP_015775000.1 | -
Molybdopterin synthase | Cyclic pyranopterin monophosphate + Cu2+ + 2 MoaD Protein with thiocarboxylate -> 5 H+ + 2 MoaD Protein with carboxylate + Molybdopterin | cytosol | - | - | -
Molybdopterin synthase sulfurylase | ATP + H+ + MoaD Protein with carboxylate -> MoaD Protein with bound AMP + Diphosphate | cytosol | - | WP_015774999.1 or WP_081434374.1 | -
Molybdopterin adenylyltransferase | ATP + H+ + Molybdopterin -> Adenylated molybdopterin + Diphosphate | cytosol | 2.7.7.75 | WP_015775283.1 | -
Bis-molybdenum cofactor synthase | Molybdenum cofactor + Adenylated molybdopterin -> AMP + Bis-molybdenum cofactor + Cu2+ | cytosol | - | WP_015773199.1 | -
Bis-molybdopterin guanine dinucleotide synthase (single GDP) | Bis-molybdenum cofactor + GTP + H+ -> Bis-molybdopterin mono-guanine dinucleotide + Diphosphate | cytosol | - | WP_015773196.1 or WP_015773269.1 | -
Bis-molybdopterin guanine dinucleotide synthase | Bis-molybdopterin mono-guanine dinucleotide + GTP + H+ -> Bis-molybdopterin guanine dinucleotide + Diphosphate | cytosol | - | WP_015773196.1 or WP_015773269.1 | -
Molybdenum cofactor synthase | 2 H+ + Molybdate + Adenylated molybdopterin -> AMP + Cu2+ + H2O + Molybdenum cofactor | cytosol | - | WP_015773199.1 | -
Glutamyl-tRNA synthetase | ATP + L-Glutamate + TRNA (Glu) -> AMP + L-Glutamyl-tRNA(Glu) + Diphosphate | cytosol | 6.1.1.24 | WP_012805290.1 or WP_015774130.1 or WP_015775609.1 | -
Glutamyl-tRNA reductase | L-Glutamyl-tRNA(Glu) + H+ + NADPH -> L-Glutamate 1-semialdehyde + NADP+ + TRNA (Glu) | cytosol | 1.2.1.70 | WP_015773932.1 | -
Glutamate-1-semialdehyde aminotransferase | L-Glutamate 1-semialdehyde <-> 5-Amino-4-oxopentanoate | cytosol | 5.4.3.8 | WP_015775167.1 | -
Porphobilinogen synthase | 2 5-Amino-4-oxopentanoate -> H+ + 2 H2O + Porphobilinogen | cytosol | 4.2.1.24 | WP_015774560.1 | -
Hydroxymethylbilane synthase | H2O + 4 Porphobilinogen -> Hydroxymethylbilane + 4 Ammonium | cytosol | 4.3.1.8 | WP_012805732.1 | -
Uroporphyrinogen-III synthase | Hydroxymethylbilane -> H2O + Uroporphyrinogen III | cytosol | 4.2.1.75 | WP_015774617.1 | -
Uroporphyrinogen methyltransferase | 2 S-Adenosyl-L-methionine + Uroporphyrinogen III -> 2 S-Adenosyl-L-homocysteine + Dihydrosirohydrochlorin + H+ | cytosol | 2.1.1.107 | WP_015774617.1 | -
Sirohydrochlorin dehydrogenase (NAD) | Dihydrosirohydrochlorin + NAD+ -> H+ + NADH + Sirohydrochlorin | cytosol | 1.3.1.76 | WP_015773930.1 | -
S-adenosylmethione:2-demthylmenaquinole methyltransferase (menaquinone 8) | 2-Demethylmenaquinol 8 + S-Adenosyl-L-methionine -> S-Adenosyl-L-homocysteine + H+ + Menaquinol 8 | cytosol | 2.1.1.163 | WP_015775171.1 or WP_015775438.1 | -
Aspartate 1-decarboxylase | L-Aspartate + H+ -> Beta-Alanine + CO2 | cytosol | 4.1.1.15 | WP_015773865.1 | -
Pantothenate synthase | Beta-Alanine + ATP + (R)-Pantoate -> AMP + H+ + (R)-Pantothenate + Diphosphate | cytosol | 6.3.2.1 | WP_015773866.1 | -
Pantothenate kinase | ATP + (R)-Pantothenate -> D-4'-Phosphopantothenate + ADP + H+ | cytosol | 2.7.1.33 | WP_015775385.1 | -
Phosphopantothenate-cysteine ligase | D-4'-Phosphopantothenate + CTP + L-Cysteine -> N-((R)-4-Phosphopantothenoyl)-L-cysteine + CMP + H+ + Diphosphate | cytosol | 6.3.2.5 | WP_015775201.1 | -
Phosphopantothenoylcysteine decarboxylase | N-((R)-4-Phosphopantothenoyl)-L-cysteine + H+ -> CO2 + Pantetheine 4'-phosphate | cytosol | 4.1.1.36 | WP_015775201.1 | -
Pantetheine-phosphate adenylyltransferase | ATP + H+ + Pantetheine 4'-phosphate -> Dephospho-CoA + Diphosphate | cytosol | 2.7.7.3 | WP_012805606.1 | -
Dephospho-CoA kinase | ATP + Dephospho-CoA -> ADP + CoA + H+ | cytosol | 2.7.1.24 | - | -
L-aspartate oxidase | L-Aspartate + Ubiquinone-8 -> H+ + Iminoaspartate + Ubiquinol-8 | cytosol | - | WP_015772909.1 | -
Quinolinate synthase | Dihydroxyacetone phosphate + Iminoaspartate -> 2 H2O + Phosphate + Quinolinate | cytosol | 2.5.1.72 | WP_015772910.1 | -
Nicotinate-nucleotide diphosphorylase (carboxylating) | 2 H+ + 5-Phospho-alpha-D-ribose 1-diphosphate + Quinolinate -> CO2 + Nicotinate D-ribonucleotide + Diphosphate | cytosol | 2.4.2.19 | WP_015772911.1 | -
L-aspartate oxidase | L-Aspartate + Menaquinone 8 -> H+ + Iminoaspartate + Menaquinol 8 | cytosol | - | WP_015772909.1 | -
L-aspartate oxidase | L-Aspartate + Fumarate -> H+ + Iminoaspartate + Succinate | cytosol | 1.5.99 | WP_015772909.1 | -
L-aspartate oxidase | L-Aspartate + O2 -> H+ + Hydrogen peroxide + Iminoaspartate | cytosol | 1.4.3.16 | WP_015772909.1 | -
Cobinamide adenyltransferase | ATP + Cobinamide + H+ <-> Adenosyl cobinamide + Inorganic triphosphate | cytosol | 2.5.1.17 | WP_012805258.1 | -
Cob(I)alamin adenosyltransferase | ATP + Cob(I)alamin + H+ <-> Adenosylcobalamin + Inorganic triphosphate | cytosol | 2.5.1.17 | WP_012805258.1 | -
Cobinamide adenyltransferase | ATP + Cobinamide + H2O -> Adenosyl cobinamide + Phosphate + Diphosphate | cytosol | - | WP_012805258.1 | -
Cob(I)alamin adenosyltransferase | ATP + Cob(I)alamin + H2O -> Adenosylcobalamin + Phosphate + Diphosphate | cytosol | 2.5.1.17 | WP_012805258.1 | -
Chorismate pyruvate lyase | Chorismate -> 4-Hydroxybenzoate + Pyruvate | cytosol | 4.1.3.40 | WP_015774980.1 | -
Cyclic pyranopterin monophosphate synthase | GTP + H2O -> Cyclic pyranopterin monophosphate + Diphosphate | cytosol | 4.1.99.18 | WP_015773741.1 and WP_015775636.1 | -
3,4-Dihydroxy-2-butanone-4-phosphate synthase | D-Ribulose 5-phosphate -> 3,4-dihydroxy-2-butanone 4-phosphate + Formate + H+ | cytosol | 4.1.99.12 | WP_012805275.1 or WP_015773080.1 | -
Riboflavin synthase | 4-(1-D-Ribitylamino)-5-aminouracil + 3,4-dihydroxy-2-butanone 4-phosphate -> 6,7-Dimethyl-8-(1-D-ribityl)lumazine + 2 H2O + Phosphate | cytosol | 2.5.1.78 | WP_012805274.1 or (WP_012805274.1 and WP_012805276.1) | -
Riboflavin synthase | 2 6,7-Dimethyl-8-(1-D-ribityl)lumazine -> 4-(1-D-Ribitylamino)-5-aminouracil + Riboflavin | cytosol | 2.5.1.9 | WP_012805274.1 and WP_012805276.1 | -
Flavin reductase | H+ + NADPH + Riboflavin -> NADP+ + Reduced riboflavin | cytosol | 1.5.1.41 | WP_015772987.1 | -
Flavin reductase (NAD) | H+ + NADH + Riboflavin -> NAD+ + Reduced riboflavin | cytosol | 1.5.1.41 | WP_015772987.1 | -
Riboflavin kinase | ATP + Riboflavin -> ADP + FMN + H+ | cytosol | 2.7.1.26 | WP_015775136.1 or WP_081434396.1 | -
FMN adenylyltransferase | ATP + FMN + H+ -> FAD + Diphosphate | cytosol | 2.7.7.2 | WP_015775136.1 | -
GDP diphosphokinase | ATP + GDP -> AMP + H+ + Guanosine 3',5'-bis(diphosphate) | cytosol | 2.7.6.5 | WP_012805641.1 | -
Guanosine-3',5'-bis(diphosphate) 3'-diphosphatase | H2O + Guanosine 3',5'-bis(diphosphate) -> GDP + Diphosphate | cytosol | 3.1.7.2 | WP_012805716.1 | -
Glutathione oxidoreductase | Oxidized glutathione + H+ + NADPH <-> 2 Reduced glutathione + NADP+ | cytosol | 1.8.1.7 | WP_015774067.1 | -
GTP cyclohydrolase I | GTP + H2O -> 2-Amino-4-hydroxy-6-(erythro-1,2,3-trihydroxypropyl)dihydropteridine triphosphate + Formate + H+ | cytosol | 3.5.4.16 | WP_015775394.1 | -
Dihydroneopterin triphosphate pyrophosphatase | 2-Amino-4-hydroxy-6-(erythro-1,2,3-trihydroxypropyl)dihydropteridine triphosphate + H2O -> Dihydroneopterin monophosphate + H+ + Diphosphate | cytosol | 3.6.1.67 | WP_015772858.1 or WP_015773125.1 or WP_015773589.1 or WP_015773946.1 | -
Dihydroneopterin monophosphate dephosphorylase | Dihydroneopterin monophosphate + H2O -> Dihydroneopterin + Phosphate | cytosol | 3.6.1.- | WP_015772858.1 | -
Dihydroneopterin aldolase reversible | Dihydroneopterin <-> 6-hydroxymethyl dihydropterin + Glycolaldehyde | cytosol | 4.1.2.25 | WP_015773642.1 | -
6-hydroxymethyl-dihydropterin pyrophosphokinase | 6-hydroxymethyl dihydropterin + ATP -> 6-hydroxymethyl-dihydropterin pyrophosphate + AMP + H+ | cytosol | 2.7.6.3 | WP_015773644.1 | -
GTP cyclohydrolase II (25drapp) | GTP + 3 H2O -> 2,5-Diamino-6-(ribosylamino)-4-(3H)-pyrimidinone 5'-phosphate + Formate + 2 H+ + Diphosphate | cytosol | 3.5.4.25 | WP_012805275.1 | -
Diaminohydroxyphosphoribosylaminopryrimidine deaminase (25drapp) | 2,5-Diamino-6-(ribosylamino)-4-(3H)-pyrimidinone 5'-phosphate + H+ + H2O -> 5-Amino-6-(5'-phosphoribosylamino)uracil + Ammonium | cytosol | 3.5.4.26 | WP_012805277.1 | -
5-amino-6-(5-phosphoribosylamino)uracil reductase | 5-Amino-6-(5'-phosphoribosylamino)uracil + H+ + NADPH -> 5-Amino-6-(5'-phosphoribitylamino)uracil + NADP+ | cytosol | 1.1.1.193 | WP_012805277.1 | -
Pyrimidine phosphatase | 5-Amino-6-(5'-phosphoribitylamino)uracil + H2O -> 4-(1-D-Ribitylamino)-5-aminouracil + Phosphate | cytosol | 3.1.3.- | - | -
GTP diphosphokinase | ATP + GTP -> AMP + Guanosine 3'-diphosphate 5'-triphosphate + H+ | cytosol | 2.7.6.5 | WP_012805641.1 or WP_050762131.1 | -
Guanosine 3'-diphosphate 5'-triphosphate 3'-diphosphatase | Guanosine 3'-diphosphate 5'-triphosphate + H2O -> GTP + Diphosphate | cytosol | 3.1.7.2 | WP_012805716.1 | -
Hydroxyethylthiazole kinase | 4-Methyl-5-(2-hydroxyethyl)-thiazole + ATP -> 4-Methyl-5-(2-phosphoethyl)-thiazole + ADP + H+ | cytosol | 2.7.1.50 | WP_015773145.1 | -
Hydroxymethylpyrimidine kinase (ATP) | 4-Amino-5-hydroxymethyl-2-methylpyrimidine + ATP -> 4-Amino-2-methyl-5-phosphomethylpyrimidine + ADP + H+ | cytosol | 2.7.1.49 | WP_015773143.1 or WP_015773225.1 | -
Phosphomethylpyrimidine kinase | 4-Amino-2-methyl-5-phosphomethylpyrimidine + ATP -> 2-Methyl-4-amino-5-hydroxymethylpyrimidine diphosphate + ADP | cytosol | 2.7.4.7 | WP_015773143.1 | -
3-methyl-2-oxobutanoate hydroxymethyltransferase | 3-Methyl-2-oxobutanoate + H2O + 5,10-Methylenetetrahydrofolate -> 2-Dehydropantoate + 5,6,7,8-Tetrahydrofolate | cytosol | 2.1.2.11 | WP_015773864.1 | -
2-dehydropantoate 2-reductase | 2-Dehydropantoate + H+ + NADPH -> NADP+ + (R)-Pantoate | cytosol | 1.1.1.169 | WP_012805620.1 or WP_015774073.1 | -
NAD diphosphatase | H2O + NAD+ -> AMP + 2 H+ + NMN | cytosol | 3.6.1.9 | WP_015773013.1 or WP_015774254.1 | -
NAD kinase | ATP + NAD+ -> ADP + H+ + NADP+ | cytosol | 2.7.1.23 | WP_081434433.1 | -
NAD nucleosidase | H2O + NAD+ -> ADPribose + H+ + Nicotinamide | cytosol | 3.5.1.- | - | -
Nicotinamidase | H2O + Nicotinamide -> Nicotinate + Ammonium | cytosol | 3.5.1.19 | WP_015774296.1 or WP_015775476.1 | -
NAD synthase (nh3) | ATP + Deamino-NAD+ + Ammonium -> AMP + H+ + NAD+ + Diphosphate | cytosol | 6.3.1.5 | WP_015772901.1 | -
Octanoate non-lipoylated apo domain ligase | ATP + H+ + Octanoate (n-C8:0) -> AMP + Octanoate (protein bound) + Diphosphate | cytosol | - | WP_015773065.1 | -
Pyridoxamine kinase | ATP + Pyridoxamine -> ADP + H+ + Pyridoxamine 5'-phosphate | cytosol | 2.7.1.35 | WP_015773225.1 | -
Pyridoxamine 5'-phosphate oxidase | H2O + O2 + Pyridoxamine 5'-phosphate -> Hydrogen peroxide + Ammonium + Pyridoxal 5'-phosphate | cytosol | 1.4.3.5 | WP_015774032.1 | -
Pyridoxal kinase | ATP + Pyridoxal -> ADP + H+ + Pyridoxal 5'-phosphate | cytosol | 2.7.1.35 | WP_015773225.1 | -
Pyridoxine kinase | ATP + Pyridoxine -> ADP + H+ + Pyridoxine 5'-phosphate | cytosol | 2.7.1.35 | WP_015773225.1 | -
Pyridoxine 5'-phosphate oxidase | O2 + Pyridoxine 5'-phosphate -> Hydrogen peroxide + Pyridoxal 5'-phosphate | cytosol | 1.4.3.5 | WP_015774032.1 | -
Tyrosine lyase | S-Adenosyl-L-methionine + NADPH + L-Tyrosine -> P-Cresol + 5'-Deoxyadenosine + Dehydroglycine + H+ + L-Methionine + NADP+ | cytosol | 4.1.99.19 | WP_015772995.1 | -

Genes: WP_012805592.1, WP_015773973.1, WP_015775171.1, WP_015775438.1, WP_012805277.1, WP_015773865.1, WP_015772909.1, WP_015773199.1, WP_015773196.1, WP_015773269.1, WP_015773326.1, WP_012805258.1, WP_015772895.1, WP_015774980.1, WP_015773741.1, WP_015775636.1, WP_012805275.1, WP_015773080.1, WP_012805712.1, WP_015773642.1, WP_012805466.1, WP_015773157.1, WP_015775175.1, WP_015775127.1, WP_015775621.1, WP_015772858.1, WP_015773125.1, WP_015773589.1, WP_015773946.1, WP_012805620.1, WP_015774073.1, WP_015774550.1, WP_015773158.1, WP_015772987.1, WP_015775136.1, WP_015775167.1, WP_012805641.1, WP_012805716.1, WP_015773932.1, WP_012805290.1, WP_015774130.1, WP_015775609.1, WP_015774067.1, WP_015775394.1, WP_050762131.1, WP_015773145.1, WP_012805732.1, WP_015773143.1, WP_015773225.1, WP_015773644.1, WP_012805740.1, WP_012805741.1, WP_015775091.1, WP_015774129.1, WP_015775000.1, WP_015773864.1, WP_015775283.1, WP_015774999.1, WP_081434374.1, WP_015773013.1, WP_015774254.1, WP_081434433.1, WP_015772901.1, WP_015774296.1, WP_015775476.1, WP_015772911.1, WP_015773065.1, WP_015773866.1, WP_015774032.1, WP_015775385.1, WP_015774560.1, WP_015775201.1, WP_012805606.1, WP_015772910.1, WP_081434396.1, WP_012805274.1, WP_012805276.1, WP_015773930.1, WP_015772995.1, WP_015772993.1, WP_015772996.1, WP_015773144.1, WP_015772992.1, WP_015774548.1, WP_015774617.1

Subsystem: Cofactor and Prosthetic Group Biosynthesis